Bile acid biosynthesis in Tinamus guttatus

Class: Lipid metabolism. Proteins placed by automatic annotation (unreviewed entries).

Member: cholesterol 7alpha-monooxygenase (EC 1.14.14.23). Genes: N309_06106 (A0A099ZTM6)
  cholesterol + reduced [NADPH--hemoprotein reductase] + O2 = 7alpha-hydroxycholesterol + oxidized [NADPH--hemoprotein reductase] + H2O + H(+) [RHEA:21812]
